One subsystem of AGORA2 Bacteroides stercoris ERR2230162, a genome-scale metabolic model of Bacteroides stercoris ERR2230162, version 2.01: 16 reactions and 17 genes.

- L-aspartate + ATP => 4-Phospho-L-aspartate + ADP in the cytosol. aspartate kinase, irreversible, encoded by ERR2230162.contigs.RAST.CDS.2354 or ERR2230162.contigs.RAST.CDS.2254 or ERR2230162.contigs.RAST.CDS.1410.
- L-Aspartate 4-semialdehyde + NADP+ + phosphate <=> 4-Phospho-L-aspartate + H+ + NADPH in the cytosol. aspartate-semialdehyde dehydrogenase (EC 1.2.1.11), encoded by ERR2230162.contigs.RAST.CDS.3190.
- Choline sulfate + H2O => Choline + H+ + sulfate in the cytosol. Choline sulfate sulfohydrolase (EC 3.1.6.6), encoded by ERR2230162.contigs.RAST.CDS.3338.
- L-homoserine + NAD+ <=> L-Aspartate 4-semialdehyde + H+ + NADH in the cytosol. homoserine dehydrogenase (NADH) (EC 1.1.1.3), encoded by ERR2230162.contigs.RAST.CDS.2354.
- L-homoserine + NADP+ <=> L-Aspartate 4-semialdehyde + H+ + NADPH in the cytosol. homoserine dehydrogenase (NADPH) (EC 1.1.1.3), encoded by ERR2230162.contigs.RAST.CDS.2354.
- 3-Phospho-D-glycerate + NAD+ <=> 3-phosphonatooxypyruvate(3-) + H+ + NADH in the cytosol. 3-Phospho-D-glycerateNAD+ 2-oxidoreductase (EC 1.1.1.95), encoded by ERR2230162.contigs.RAST.CDS.1261.
- 3-phosphonatooxypyruvate(3-) + L-glutamate => 2-Oxoglutarate + O-Phospho-L-serine in the cytosol. Phosphoserine Transaminase (EC 2.6.1.52), encoded by ERR2230162.contigs.RAST.CDS.1262.
- H2O + O-Phospho-L-serine => phosphate + L-serine in the cytosol. Phosphoserine Phosphatase (L-Serine) (EC 3.1.3.3), encoded by ERR2230162.contigs.RAST.CDS.1082.
- L-serine + 5,6,7,8-Tetrahydrofolate <=> Glycine + H2O + 5,10-Methylenetetrahydrofolate in the cytosol. Glycine Hydroxymethyltransferase, Reversible (EC 2.1.2.1), encoded by ERR2230162.contigs.RAST.CDS.3417.
- Glycine + H+ + Lipoylprotein => S-Aminomethyldihydrolipoylprotein + CO2 in the cytosol. glycine-cleavage complex (EC 1.4.4.2), encoded by ERR2230162.contigs.RAST.CDS.1251.
- S-Aminomethyldihydrolipoylprotein + 5,6,7,8-Tetrahydrofolate => Dihydrolipolprotein + 5,10-Methylenetetrahydrofolate + Ammonium in the cytosol. glycine cleavage complex (EC 2.1.2.10), encoded by ERR2230162.contigs.RAST.CDS.1823 and ERR2230162.contigs.RAST.CDS.946.
- Dihydrolipolprotein + NAD+ => H+ + Lipoylprotein + NADH in the cytosol. glycine-cleavage complex (EC 1.8.1.4), encoded by ERR2230162.contigs.RAST.CDS.126 or (ERR2230162.contigs.RAST.CDS.1823 and ERR2230162.contigs.RAST.CDS.1251) or unknown genes and ERR2230162.contigs.RAST.CDS.1823).
- Acetyl-CoA + Glycine <=> L-2-amino-3-oxobutanoic acid + CoA in the cytosol. glycine C-acetyltransferase (EC 2.3.1.29), encoded by ERR2230162.contigs.RAST.CDS.2548.
- L-threonine <=> Acetaldehyde + Glycine in the cytosol. Threonine Aldolase (EC 4.1.2.5), encoded by ERR2230162.contigs.RAST.CDS.402.
- H2O + O-phosphonato-L-homoserine(2-) => phosphate + L-threonine in the cytosol. Threonine Synthase (EC 4.2.3.1), encoded by ERR2230162.contigs.RAST.CDS.2356.
- NAD+ + L-threonine => L-2-amino-3-oxobutanoic acid + H+ + NADH in the cytosol. L-threonine dehydrogenase (EC 1.1.1.103), encoded by ERR2230162.contigs.RAST.CDS.2547.

Genes: ERR2230162.contigs.RAST.CDS.3190, ERR2230162.contigs.RAST.CDS.2354, ERR2230162.contigs.RAST.CDS.2254, ERR2230162.contigs.RAST.CDS.1410, ERR2230162.contigs.RAST.CDS.3338, ERR2230162.contigs.RAST.CDS.1251, ERR2230162.contigs.RAST.CDS.1823, ERR2230162.contigs.RAST.CDS.946, ERR2230162.contigs.RAST.CDS.126, ERR2230162.contigs.RAST.CDS.3417, ERR2230162.contigs.RAST.CDS.2548, ERR2230162.contigs.RAST.CDS.1261, ERR2230162.contigs.RAST.CDS.1262, ERR2230162.contigs.RAST.CDS.1082, ERR2230162.contigs.RAST.CDS.402, ERR2230162.contigs.RAST.CDS.2547, ERR2230162.contigs.RAST.CDS.2356

Subsystem: Glycine, serine, alanine, and threonine metabolism